Propanoate degradation in Kribbella rubisoli

Class: Organic acid metabolism. Proteins placed by automatic annotation (unreviewed entries).

Member: aconitate hydratase (EC 4.2.1.3). Genes: EV645_8199 (A0A4Q7VY33), EV645_1405 (A0A4Q7X949)
  citrate = D-threo-isocitrate [RHEA:10336]
Member: 3-isopropylmalate dehydratase (EC 4.2.1.33). Genes: leuC (EV645_7492, A0A4Q7W2M2)
  (2R,3S)-3-isopropylmalate = (2S)-2-isopropylmalate [RHEA:32287]
